Organism: Tateyamaria omphalii. Proteins placed by automatic annotation (unreviewed entries).

Sub-pathway: protoheme from protoporphyrin-IX
Step 1 of 1: protoporphyrin ferrochelatase (EC 4.98.1.1); coproporphyrin ferrochelatase (EC 4.99.1.9). Genes: hemH (BWR18_16720, A0A1P8MYU5)
  heme b + 2 H(+) = protoporphyrin IX + Fe(2+) [RHEA:22584]
  Fe-coproporphyrin III + 2 H(+) = coproporphyrin III + Fe(2+) [RHEA:49572]

Pathway: protoheme biosynthesis (porphyrin-containing compound metabolism) in Tateyamaria omphalii.
